AGORA2 Afipia birgiae 34632: Butanoate metabolism
Organism: Afipia birgiae 34632
11 reactions and 28 genes.

1. acyl-CoA dehydrogenase (hexanoyl-CoA), EC 1.3.8.1
   proton + trans-Hex-2-enoyl-CoA + Nicotinamide adenine dinucleotide - reduced <-> Hexanoyl-CoA (n-C6:0CoA) + Nicotinamide adenine dinucleotide  (cytosol)
   Genes: g.25402.CDS.4249 or g.25402.CDS.3397 or g.25402.CDS.4644
   MetaNetX MNXR413

2. (R)-3-Hydroxybutanoate:NAD+ oxidoreductase, EC 1.1.1.30
   (R)-3-hydroxybutyrate + Nicotinamide adenine dinucleotide <-> Acetoacetate + proton + Nicotinamide adenine dinucleotide - reduced  (cytosol)
   Genes: g.25402.CDS.992 or g.25402.CDS.2867 or g.25402.CDS.4735
   MetaNetX MNXR943

3. glutaryl-CoA dehydrogenase, EC 1.3.8.6
   Flavin adenine dinucleotide oxidized + glutaryl-CoA(5-) + proton -> crotonoyl-CoA(4-) + Carbon dioxide + Flavin adenine dinucleotide reduced  (cytosol)
   Genes: g.25402.CDS.616
   MetaNetX MNXR83034

4. acyl-CoA dehydrogenase (butanoyl-CoA), EC 1.3.8.1
   crotonoyl-CoA(4-) + proton + Nicotinamide adenine dinucleotide - reduced <-> Butanoyl-CoA + Nicotinamide adenine dinucleotide  (cytosol)
   Genes: (g.25402.CDS.4249 or g.25402.CDS.4644 or g.25402.CDS.3397) or (g.25402.CDS.2853 or g.25402.CDS.4935 or g.25402.CDS.3247 or g.25402.CDS.3952 or g.25402.CDS.742 or g.25402.CDS.3438 or g.25402.CDS.1356 or g.25402.CDS.3640 or g.25402.CDS.3657)
   MetaNetX MNXR410

5. acyl-CoA dehydrogenase (butanoyl-CoA)
   Butanoyl-CoA + Flavin adenine dinucleotide oxidized -> crotonoyl-CoA(4-) + Flavin adenine dinucleotide reduced  (cytosol)
   Genes: g.25402.CDS.733

6. Hydroxymethylglutaryl-CoA lyase, EC 4.1.3.4
   Hydroxymethylglutaryl-CoA -> Acetoacetate + Acetyl-CoA  (cytosol)
   Genes: g.25402.CDS.2191
   MetaNetX MNXR2984

7. malate decarboxylating oxidoreductase (decarboxylating), EC 1.1.1.83
   D-Malate + Nicotinamide adenine dinucleotide -> Carbon dioxide + Nicotinamide adenine dinucleotide - reduced + Pyruvate  (cytosol)
   Genes: (g.25402.CDS.3330 or g.25402.CDS.1887) and (g.25402.CDS.3330 or g.25402.CDS.1887)
   MetaNetX MNXR3382

8. acetoacetyl-CoA reductase reversible
   Acetoacetyl-CoA + proton + Nicotinamide adenine dinucleotide phosphate - reduced -> (S)-3-hydroxybutanoyl-CoA(4-) + Nicotinamide adenine dinucleotide phosphate  (cytosol)
   Genes: (g.25402.CDS.3890 or g.25402.CDS.4318 or g.25402.CDS.508 or g.25402.CDS.2741) or (g.25402.CDS.4318 or g.25402.CDS.3890 or g.25402.CDS.2741 or g.25402.CDS.508)

9. (S)-3-Hydroxybutanoyl-coa[c] 3-epimerase, EC 5.1.2.3
   (S)-3-hydroxybutanoyl-CoA(4-) <-> (R)-3-hydroxybutanoyl-CoA(4-)  (cytosol)
   Genes: (g.25402.CDS.4576 or g.25402.CDS.3747 or g.25402.CDS.707) or (g.25402.CDS.707 or g.25402.CDS.3747 or g.25402.CDS.4576)
   MetaNetX MNXR6494

10. succinate-semialdehyde dehydrogenase (NAD), reversible, EC 1.2.1.16, 1.2.1.24
   Water + Nicotinamide adenine dinucleotide + Succinic semialdehyde <-> 2 proton + Nicotinamide adenine dinucleotide - reduced + Succinate  (cytosol)
   Genes: g.25402.CDS.293
   MetaNetX MNXR4909

11. succinate-semialdehyde dehydrogenase (NADP), reversible, EC 1.2.1.16
   Water + Nicotinamide adenine dinucleotide phosphate + Succinic semialdehyde <-> 2 proton + Nicotinamide adenine dinucleotide phosphate - reduced + Succinate  (cytosol)
   Genes: g.25402.CDS.293
   MetaNetX MNXR4910

Genes: g.25402.CDS.4576, g.25402.CDS.3747, g.25402.CDS.707, g.25402.CDS.4249, g.25402.CDS.4644, g.25402.CDS.3397, g.25402.CDS.2853, g.25402.CDS.4935, g.25402.CDS.3247, g.25402.CDS.3952, g.25402.CDS.742, g.25402.CDS.3438, g.25402.CDS.1356, g.25402.CDS.3640, g.25402.CDS.3657, g.25402.CDS.733, g.25402.CDS.992, g.25402.CDS.2867, g.25402.CDS.4735, g.25402.CDS.616, g.25402.CDS.2191, g.25402.CDS.3330, g.25402.CDS.1887, g.25402.CDS.3890, g.25402.CDS.4318, g.25402.CDS.508, g.25402.CDS.2741, g.25402.CDS.293